One subsystem of 627089.4 (emmamglass/ProbioticsAndWomensHealth), a genome-scale metabolic model of Mycobacterium simulans: 29 reactions and 17 genes.
The model file names no subsystems; reactions are grouped by the subsystem or pathway that their identifiers have in BiGG, VMH, KEGG or MetaCyc, so a group may be only a fragment of its pathway.
The model names genes by KEGG entries, such as ccup:BKK81_23820. These are probably homologs, not this organism's own genes.

1. glutathione-S-transferase, EC 2.5.1.18
   2,3-Epoxyaflatoxin B1 + GSH <-> Aflatoxin B1exo-8,9-epoxide-GSH  (cytosol)
   Genes: ccup:BKK81_23820 or syd:Syncc9605_1636 or abs:AZOBR_p1130155 or rin:ACS15_2410

2. 1,1-Dichloroethylene-Epoxide:Glutathione S-(Chloroepoxyethyl)Transferase [2-(S-Glutathionyl)Acetyl-Chloride-Forming], EC 2.5.1.18
   2,2-Dichlorooxirane + GSH <-> 2-(S-Glutathionyl)acetyl chloride + H+ + Cl-  (cytosol)
   Genes: ccup:BKK81_23820 or syd:Syncc9605_1636 or abs:AZOBR_p1130155 or rin:ACS15_2410

3. Trichloroethene:Glutathione S-(1,2-Dichlorovinyl)Transferase, EC 2.5.1.18
   TCE + GSH <-> DCVG + H+ + Cl-  (cytosol)
   Genes: ccup:BKK81_23820 or syd:Syncc9605_1636 or abs:AZOBR_p1130155 or rin:ACS15_2410

4. 2-(S-Glutathionyl)Acetyl-Chloride:Glutathione 2-(S-Glutathionyl)Acetyltransferase, EC 2.5.1.18
   GSH + 2-(S-Glutathionyl)acetyl chloride <-> 2-(S-Glutathionyl)acetyl glutathione + H+ + Cl-  (cytosol)
   Genes: ccup:BKK81_23820 or syd:Syncc9605_1636 or abs:AZOBR_p1130155 or rin:ACS15_2410

5. Chloroacetyl-Chloride:Glutathione S-Chloroacetyltransferase, EC 2.5.1.18
   Chloroacetyl chloride + GSH <-> S-(2-Chloroacetyl)glutathione + H+ + Cl-  (cytosol)
   Genes: ccup:BKK81_23820 or syd:Syncc9605_1636 or abs:AZOBR_p1130155 or rin:ACS15_2410

6. 1-Nitro-5-Hydroxy-6-Glutathionyl-5,6-Dihydronaphthalene Glutathione-Lyase (Epoxide-Forming), EC 2.5.1.18
   1-Nitronaphthalene-5,6-oxide + GSH <-> 1-Nitro-5-hydroxy-6-glutathionyl-5,6-dihydronaphthalene  (cytosol)
   Genes: ccup:BKK81_23820 or syd:Syncc9605_1636 or abs:AZOBR_p1130155 or rin:ACS15_2410

7. 1-Nitro-7-Hydroxy-8-Glutathionyl-7,8-Dihydronaphthalene Glutathione-Lyase (Epoxide-Forming), EC 2.5.1.18
   1-Nitronaphthalene-7,8-oxide + GSH <-> 1-Nitro-7-hydroxy-8-glutathionyl-7,8-dihydronaphthalene  (cytosol)
   Genes: ccup:BKK81_23820 or syd:Syncc9605_1636 or abs:AZOBR_p1130155 or rin:ACS15_2410

8. 2,3-Dihydro-2-S-Glutathionyl-3-Hydroxy Bromobenzene Glutathione-Lyase (Epoxide-Forming), EC 2.5.1.18
   Bromobenzene-2,3-oxide + GSH <-> 2,3-Dihydro-2-S-glutathionyl-3-hydroxy bromobenzene  (cytosol)
   Genes: ccup:BKK81_23820 or syd:Syncc9605_1636 or abs:AZOBR_p1130155 or rin:ACS15_2410

9. (1S)-Hydroxy-(2S)-Glutathionyl-1,2-Dihydronaphthalene Glutathione-Lyase (Epoxide-Forming), EC 2.5.1.18
   (1S,2R)-Naphthalene epoxide + GSH <-> (1S)-Hydroxy-(2S)-glutathionyl-1,2-dihydronaphthalene  (cytosol)
   Genes: ccup:BKK81_23820 or syd:Syncc9605_1636 or abs:AZOBR_p1130155 or rin:ACS15_2410

10. S-(2,2-Dichloro-1-Hydroxy)Ethyl-Glutathione 2,2-Dichloroacetaldehyde-Lyase (Glutathione-Forming), EC 2.5.1.18
   2,2-Dichloroacetaldehyde + GSH <-> S-(2,2-Dichloro-1-hydroxy)ethyl glutathione  (cytosol)
   Genes: ccup:BKK81_23820 or syd:Syncc9605_1636 or abs:AZOBR_p1130155 or rin:ACS15_2410

11. 4,5-Dihydro-4-Hydroxy-5-S-Glutathionyl-Benzo[A]Pyrene Glutathione-Lyase (Epoxide-Forming), EC 2.5.1.18
   Benzo[a]pyrene-4,5-oxide + GSH <-> 4,5-Dihydro-4-hydroxy-5-S-glutathionyl-benzo[a]pyrene  (cytosol)
   Genes: ccup:BKK81_23820 or syd:Syncc9605_1636 or abs:AZOBR_p1130155 or rin:ACS15_2410

12. 2-Bromoacetaldehyde:Glutathione S-(Formylmethyl)Transferase, EC 2.5.1.18
   2-Bromoacetaldehyde + GSH <-> HBr + S-(Formylmethyl)glutathione + H+  (cytosol)
   Genes: ccup:BKK81_23820 or syd:Syncc9605_1636 or abs:AZOBR_p1130155 or rin:ACS15_2410

13. 1,2-Dibromoethane:Glutathione Ethylenetransferase, EC 2.5.1.18
   1,2-Dibromoethane + GSH <-> Glutathione episulfonium ion + H+ + 2 HBr  (cytosol)
   Genes: ccup:BKK81_23820 or syd:Syncc9605_1636 or abs:AZOBR_p1130155 or rin:ACS15_2410

14. (1R)-Glutathionyl-(2R)-Hydroxy-1,2-Dihydronaphthalene Glutathione-Lyase (Epoxide-Forming), EC 2.5.1.18
   GSH + (1S,2R)-Naphthalene epoxide <-> (1R)-Glutathionyl-(2R)-hydroxy-1,2-dihydronaphthalene  (cytosol)
   Genes: ccup:BKK81_23820 or syd:Syncc9605_1636 or abs:AZOBR_p1130155 or rin:ACS15_2410

15. 3,4-Dihydro-3-Hydroxy-4-S-Glutathionyl Bromobenzene Glutathione-Lyase (Epoxide-Forming), EC 2.5.1.18
   Bromobenzene-3,4-oxide + GSH <-> 3,4-Dihydro-3-hydroxy-4-S-glutathionyl bromobenzene  (cytosol)
   Genes: ccup:BKK81_23820 or syd:Syncc9605_1636 or abs:AZOBR_p1130155 or rin:ACS15_2410

16. 1-Nitro-5-Glutathionyl-6-Hydroxy-5,6-Dihydronaphthalene Glutathione-Lyase (Epoxide-Forming), EC 2.5.1.18
   GSH + 1-Nitronaphthalene-5,6-oxide <-> 1-Nitro-5-glutathionyl-6-hydroxy-5,6-dihydronaphthalene  (cytosol)
   Genes: ccup:BKK81_23820 or syd:Syncc9605_1636 or abs:AZOBR_p1130155 or rin:ACS15_2410

17. (1R)-Hydroxy-(2R)-Glutathionyl-1,2-Dihydronaphthalene Glutathione-Lyase (Epoxide-Forming), EC 2.5.1.18
   (1R,2S)-Naphthalene epoxide + GSH <-> (1R)-Hydroxy-(2R)-glutathionyl-1,2-dihydronaphthalene  (cytosol)
   Genes: ccup:BKK81_23820 or syd:Syncc9605_1636 or abs:AZOBR_p1130155 or rin:ACS15_2410

18. 1-Nitro-7-Glutathionyl-8-Hydroxy-7,8-Dihydronaphthalene Glutathione-Lyase (Epoxide-Forming), EC 2.5.1.18
   GSH + 1-Nitronaphthalene-7,8-oxide <-> 1-Nitro-7-glutathionyl-8-hydroxy-7,8-dihydronaphthalene  (cytosol)
   Genes: ccup:BKK81_23820 or syd:Syncc9605_1636 or abs:AZOBR_p1130155 or rin:ACS15_2410

19. Trichloroethanol:NAD+ oxidoreductase, EC 1.1.1.1
   Chloral hydrate + NADH + H+ <-> Trichloroethanol + H2O + NAD  (cytosol)
   Genes: mia:OCU_26730 or cbw:RR42_s2823 or nad:NCTC11293_04167 or efa:EF0111 or rpb:RPB_1148 or mcz:BN45_40005 or mmi:MMAR_2782 or mnv:MNVI_18740 or bts:Btus_1061 or mhad:B586_05040 or efd:EFD32_0104 or mnv:MNVI_44860

20. bromobenzene-3,4-oxide hydrolase, EC 3.3.2.9
   H2O + Bromobenzene-3,4-oxide <-> Bromobenzene-3,4-dihydrodiol  (cytosol)
   Genes: fal:FRAAL1691

21. (1R,2S)-naphthalene 1,2-oxide hydrolase, EC 3.3.2.9
   H2O + (1R,2S)-Naphthalene epoxide <-> trans-1,2-Dihydronaphthalene-1,2-diol  (cytosol)
   Genes: fal:FRAAL1691

22. epoxide hydrolase, EC 3.3.2.9
   H2O + 2,3-Epoxyaflatoxin B1 <-> Aflatoxin B1 diol  (cytosol)
   Genes: fal:FRAAL1691

23. microsomal epoxide hydrolase, EC 3.3.2.9
   1a,11b-Dihydro-4,9-dimethylbenz[a]anthra[3,4-b]oxirene + H2O <-> trans-3,4-Dihydro-3,4-dihydroxy-7,12-dimethylbenz[a]anthracene  (cytosol)
   Genes: fal:FRAAL1691

24. (1S,2R)-naphthalene 1,2-oxide hydrolase, EC 3.3.2.9
   H2O + (1S,2R)-Naphthalene epoxide <-> 1,2-Dihydronaphthalene-1,2-diol  (cytosol)
   Genes: fal:FRAAL1691

25. benzo[a]pyrene-7,8-oxide hydrolase, EC 3.3.2.9
   Benzo[a]pyrene-7,8-oxide + H2O <-> Benzo[a]pyrene-cis-7,8-dihydrodiol  (cytosol)
   Genes: fal:FRAAL1691

26. 7,8-dihydro-7-hydroxy-8-S-glutathionyl-benzo[a]pyrene hydrolase, EC 2.5.1.18
   Benzo[a]pyrene-cis-7,8-dihydrodiol + GSH <-> 7,8-Dihydro-7-hydroxy-8-S-glutathionyl-benzo[a]pyrene + H2O  (cytosol)
   Genes: ccup:BKK81_23820 or syd:Syncc9605_1636 or abs:AZOBR_p1130155 or rin:ACS15_2410

27. 1-nitronaphthalene-5,6-oxide hydrolase, EC 3.3.2.9
   H2O + 1-Nitronaphthalene-5,6-oxide <-> 1,2-Dihydro-5-nitro-1,2-naphthalenediol  (cytosol)
   Genes: fal:FRAAL1691

28. microsomal epoxide hydrolase, EC 3.3.2.9
   7,12-Dimethylbenz[a]anthracene 5,6-oxide + H2O <-> trans-5,6-Dihydro-5,6-dihydroxy-7,12-dimethylbenz[a]anthracene  (cytosol)
   Genes: fal:FRAAL1691

29. bromobenzene-2,3-oxide hydrolase, EC 3.3.2.9
   H2O + Bromobenzene-2,3-oxide <-> Bromobenzene-2,3-dihydrodiol  (cytosol)
   Genes: fal:FRAAL1691

Subsystem: Metabolism of xenobiotics by cytochrome P450